Cationic antimicrobial peptide (CAMP) resistance - Flavobacterium covae
KEGG pathway fcv01503
Organism: Flavobacterium covae (Prokaryotes > Bacteria > Bacteroidota > Flavobacterium)
Derived from the reference map by orthology, which does not show that the pathway is active here.
Class: Human Diseases > Drug resistance: antimicrobial

Interactions and regulation (reference wiring, genes placed by orthology)
  Key: -> activation, -| inhibition, => induced expression, =| repressed expression, --- binding, -+- dissociation, ..> indirect effect, -/- lost interaction, ... state change.
  AWN65_07815 [lpxA] -> KDO2-lipid A

Genes
  AWN65_03390: N-acetylmuramoyl-L-alanine amidase [K01448; EC 3.5.1.28]
  AWN65_08385: peptidylprolyl isomerase [K03767; EC 5.2.1.8]
  AWN65_04720: transporter [K12340]
  AWN65_12295: transporter [K12340]
  AWN65_13170: transporter [K12340]
  AWN65_07815: acyl-[acyl-carrier-protein]--UDP-N-acetylglucosamine O-acyltransferase [K00677; EC 2.3.1.129]
